L-methionine biosynthesis via salvage pathway in Halotalea alkalilenta

Class: Amino-acid biosynthesis. Proteins placed by automatic annotation (unreviewed entries).

Sub-pathway: S-methyl-5-thio-alpha-D-ribose 1-phosphate from S-methyl-5'-thioadenosine (hydrolase route)
Step 1 of 2: adenosylhomocysteine nucleosidase (EC 3.2.2.9); methylthioadenosine nucleosidase (EC 3.2.2.16). Genes: mtnN (A5892_09710, A0A172YES9)
  S-methyl-5'-thioadenosine + H2O = 5-(methylsulfanyl)-D-ribose + adenine [RHEA:13617]
  5'-deoxyadenosine + H2O = 5-deoxy-D-ribose + adenine [RHEA:29859]
  S-adenosyl-L-homocysteine + H2O = S-(5-deoxy-D-ribos-5-yl)-L-homocysteine + adenine [RHEA:17805]

Sub-pathway: L-methionine from S-methyl-5-thio-alpha-D-ribose 1-phosphate
Step 1 of 6: S-methyl-5-thioribose-1-phosphate isomerase (EC 5.3.1.23). Genes: mtnA (A5892_00940, A0A172YAR8)
  5-(methylsulfanyl)-alpha-D-ribose 1-phosphate = 5-(methylsulfanyl)-D-ribulose 1-phosphate [RHEA:19989]
  5-deoxy-alpha-D-ribose 1-phosphate = 5-deoxy-D-ribulose 1-phosphate [RHEA:61296]
Step 2 of 6: methylthioribulose 1-phosphate dehydratase (EC 4.2.1.109). Genes: mtnB (A5892_03845, A0A172YBV9)
  5-(methylsulfanyl)-D-ribulose 1-phosphate = 5-methylsulfanyl-2,3-dioxopentyl phosphate + H2O [RHEA:15549]
Step 3 of 6: acireductone synthase (EC 3.1.3.77). Genes: mtnC (A5892_03835, A0A172YC66)
  5-methylsulfanyl-2,3-dioxopentyl phosphate + H2O = 1,2-dihydroxy-5-(methylsulfanyl)pent-1-en-3-one + phosphate [RHEA:21700]
Step 5 of 6: acireductone dioxygenase (Ni(2+)-requiring) (EC 1.13.11.53); acireductone dioxygenase (Fe(2+)-requiring) (EC 1.13.11.54). Genes: mtnD (A5892_03840, A0A172YBT8)
  1,2-dihydroxy-5-(methylsulfanyl)pent-1-en-3-one + O2 = 3-(methylsulfanyl)propanoate + CO + formate + 2 H(+) [RHEA:14161]
  1,2-dihydroxy-5-(methylsulfanyl)pent-1-en-3-one + O2 = 4-methylsulfanyl-2-oxobutanoate + formate + 2 H(+) [RHEA:24504]
